Urea cycle in Pseudothauera rhizosphaerae

Class: Nitrogen metabolism. Proteins placed by automatic annotation (unreviewed entries).

Other members. Genes: rocD (E6O51_00495, A0A4S4AYC0)
